MRPL35: predicted functional interactions
Reactome functional interaction network. Organism: Homo sapiens.

MRPL35 has a predicted functional interaction (classifier score) with MTG1 (0.89).